Organism: Mus musculus (translated from human by orthology)

Regulation collected from pathway and interaction resources:
1. Ar (Androgen receptor) regulates transcription of [this gene product] [HTRIdb; PMID 20610535]

Target: Hsd17b3
Identifier: P70385
Protein name: 17-beta-hydroxysteroid dehydrogenase type 3